Tricarboxylic acid cycle in Luteimonas marina

Class: Carbohydrate metabolism. Proteins placed by automatic annotation (unreviewed entries).

Sub-pathway: isocitrate from oxaloacetate
Step 1 of 2: citrate synthase (unknown stereospecificity) (EC 2.3.3.16); citrate (Si)-synthase (EC 2.3.3.1). Genes: FQY83_10975 (A0A5C5U1I2)
  oxaloacetate + acetyl-CoA + H2O = citrate + CoA + H(+) [RHEA:16845]
Step 1 of 2: citrate synthase (unknown stereospecificity) (EC 2.3.3.16); citrate (Si)-synthase (EC 2.3.3.1); 2-methylcitrate synthase (EC 2.3.3.5). Genes: prpC (FQY83_13750, A0A5C5U1L9)
  oxaloacetate + acetyl-CoA + H2O = citrate + CoA + H(+) [RHEA:16845]
  propanoyl-CoA + oxaloacetate + H2O = (2S,3S)-2-methylcitrate + CoA + H(+) [RHEA:23780]
Step 2 of 2: aconitate hydratase (EC 4.2.1.3). Genes: acnA (FQY83_02385, A0A5C5UC77)
  citrate = D-threo-isocitrate [RHEA:10336]
Step 2 of 2: aconitate hydratase (EC 4.2.1.3); 2-methylisocitrate dehydratase (EC 4.2.1.99). Genes: acnB (FQY83_02400, A0A5C5UCY7)
  citrate = D-threo-isocitrate [RHEA:10336]
  (2S,3R)-3-hydroxybutane-1,2,3-tricarboxylate = 2-methyl-cis-aconitate + H2O [RHEA:17941]

Sub-pathway: succinate from succinyl-CoA (ligase route)
Step 1 of 1: succinate--CoA ligase (ADP-forming) (EC 6.2.1.5); succinate--CoA ligase (GDP-forming) (EC 6.2.1.4). Genes: sucD (FQY83_10480, A0A5C5U2H6), sucC (FQY83_10485, A0A5C5U3V3)
  succinate + ATP + CoA = succinyl-CoA + ADP + phosphate [RHEA:17661]
  GTP + succinate + CoA = succinyl-CoA + GDP + phosphate [RHEA:22120]

Sub-pathway: fumarate from succinate (eukaryal route)
Step 1 of 1: succinate dehydrogenase (EC 1.3.5.1). Genes: FQY83_00245 (A0A5C5UBX2)
  a quinone + succinate = fumarate + a quinol [RHEA:40523]

Sub-pathway: (S)-malate from fumarate
Step 1 of 1: fumarate hydratase (EC 4.2.1.2). Genes: fumC (FQY83_03920, A0A5C5UEK6)
  (S)-malate = fumarate + H2O [RHEA:12460]

Not placed at a step:
Other members. Genes: FQY83_13760 (A0A5C5U0I7), sdhD (FQY83_00240, A0A5C5U9K7)
